Organism: Lysinibacillus halotolerans. Proteins placed by automatic annotation (unreviewed entries).

Member: acyl phosphate:glycerol-3-phosphate acyltransferase (EC 2.3.1.275). Genes: plsY (EC501_08225, A0A3M8HAB4), plsY (EC501_04950, A0A3M8HD91)
  an acyl phosphate + sn-glycerol 3-phosphate = a 1-acyl-sn-glycero-3-phosphate + phosphate [RHEA:34075]
Member: phosphate acyltransferase (EC 2.3.1.274). Genes: plsX (EC501_00450, A0A3M8HI48)
  a fatty acyl-[ACP] + phosphate = an acyl phosphate + holo-[ACP] [RHEA:42292]

Pathway: phospholipid metabolism (lipid metabolism) in Lysinibacillus halotolerans.
